Pathway: Butanoate metabolism - Halomicronema hongdechloris
KEGG pathway hhg00650
Organism: Halomicronema hongdechloris (Prokaryotes > Bacteria > Cyanobacteriota > Halomicronema)
The steps and any description are KEGG's general ones. This genome's genes are matched to them by orthology.
Only part of this genome's gene assignments is listed here.
Class: Metabolism > Carbohydrate metabolism

Reactions:
* L-Glutamate => 4-Aminobutanoate. L-Glutamate <=> 4-Aminobutanoate + CO2 (R00261, EC 4.1.1.15). Catalysed by glutamate decarboxylase: ddc (XM38_019840).
* Succinate <=> Fumarate. Quinone + Succinate <=> Hydroquinone + Fumarate (R02164, EC 1.3.5.1). Catalysed by succinate dehydrogenase flavoprotein subunit: sdhA (XM38_009300); succinate dehydrogenase iron-sulfur subunit: sdhB (XM38_042750); succinate dehydrogenase cytochrome b subunit: sdhC (XM38_009310).
* Pyruvate => Acetyl-CoA. Acetyl-CoA + Formate <=> CoA + Pyruvate (R00212, EC 2.3.1.54). Catalysed by formate C-acetyltransferase: pflB (XM38_035330).
* Pyruvate => (S)-2-Acetolactate. (S)-2-Acetolactate + CO2 <=> 2 Pyruvate (R00226, EC 2.2.1.6). Catalysed by acetolactate synthase I/II/III large subunit: ilvB (XM38_011430), alsS (XM38_036360); acetolactate synthase I/III small subunit: ilvH (XM38_038900).
* Butanal => Butanoyl-CoA. Butanal + CoA + NAD+ <=> Butanoyl-CoA + NADH + H+ (R01172, EC 1.2.1.10). Catalysed by acetaldehyde dehydrogenase / alcohol dehydrogenase: adhE (XM38_008890).
* (S)-3-Hydroxybutanoyl-CoA <=> Acetoacetyl-CoA. (S)-3-Hydroxybutanoyl-CoA + NAD+ <=> Acetoacetyl-CoA + NADH + H+ (R01975, EC 1.1.1.35). Catalysed by 3-hydroxyacyl-CoA dehydrogenase: fadD_1 (XM38_014280).
* (S)-3-Hydroxybutanoyl-CoA <=> Acetoacetyl-CoA. (S)-3-Hydroxybutanoyl-CoA + NADP+ <=> Acetoacetyl-CoA + NADPH + H+ (R01976, EC 1.1.1.157). Catalysed by 3-hydroxybutyryl-CoA dehydrogenase: fadD_2 (XM38_019910).
